Fatty acid elongation - Chaetura pelagica (chimney swift)
KEGG pathway cpea00062
Organism: Chaetura pelagica (chimney swift) (Eukaryotes > Animals > Birds > other Neoaves)
Projected from a reference pathway through KEGG orthologs, so not all of it need apply to this organism.
Class: Metabolism > Lipid metabolism

Fatty acid elongation in mitochondria (module M00085, complete in this genome):
(1) Acyl-CoA + Acetyl-CoA => 3-Oxoacyl-CoA. Acyl-CoA + Acetyl-CoA <=> CoA + 3-Oxoacyl-CoA (R00391, EC 2.3.1.16). Catalysed by acetyl-CoA acyltransferase 2: 104392324, ACAA2 (104398396); acetyl-CoA acyltransferase: HADHB (104392737).
(2) 3-Oxoacyl-CoA <=> (3S)-3-Hydroxyacyl-CoA. (3S)-3-Hydroxyacyl-CoA + NAD+ <=> 3-Oxoacyl-CoA + NADH + H+ (R01778, EC 1.1.1.211, 1.1.1.35). Catalysed by 3-hydroxyacyl-CoA dehydrogenase: HADH (104394509); enoyl-CoA hydratase / long-chain 3-hydroxyacyl-CoA dehydrogenase: HADHA (104392771).
(3) (3S)-3-Hydroxyacyl-CoA <=> trans-2,3-Dehydroacyl-CoA. (3S)-3-Hydroxyacyl-CoA <=> trans-2,3-Dehydroacyl-CoA + H2O (R02685, EC 4.2.1.17). Catalysed by enoyl-CoA hydratase / long-chain 3-hydroxyacyl-CoA dehydrogenase: HADHA.
(4) trans-2,3-Dehydroacyl-CoA => Acyl-CoA. Acyl-CoA + NADP+ <=> trans-2,3-Dehydroacyl-CoA + NADPH + H+ (R07162, EC 1.3.1.38). Catalysed by mitochondrial enoyl-[acyl-carrier protein] reductase / trans-2-enoyl-CoA reductase: MECR (104398216).
(5) From the substrate of step 1: Butanoyl-CoA + Acetyl-CoA => 3-Oxohexanoyl-CoA. Acetyl-CoA + Butanoyl-CoA <=> CoA + 3-Oxohexanoyl-CoA (R01177, EC 2.3.1.16). Catalysed by acetyl-CoA acyltransferase 2: 104392324, ACAA2; acetyl-CoA acyltransferase: HADHB.
(6) 3-Oxohexanoyl-CoA <=> (S)-Hydroxyhexanoyl-CoA. (S)-Hydroxyhexanoyl-CoA + NAD+ <=> 3-Oxohexanoyl-CoA + NADH + H+ (R04748, EC 1.1.1.211, 1.1.1.35). Catalysed by 3-hydroxyacyl-CoA dehydrogenase: HADH; enoyl-CoA hydratase / long-chain 3-hydroxyacyl-CoA dehydrogenase: HADHA.
(7) (S)-Hydroxyhexanoyl-CoA <=> trans-Hex-2-enoyl-CoA. (S)-Hydroxyhexanoyl-CoA <=> trans-Hex-2-enoyl-CoA + H2O (R04749, EC 4.2.1.17). Catalysed by enoyl-CoA hydratase / long-chain 3-hydroxyacyl-CoA dehydrogenase: HADHA.
(8) trans-Hex-2-enoyl-CoA => Hexanoyl-CoA. trans-Hex-2-enoyl-CoA + NADPH + H+ <=> Hexanoyl-CoA + NADP+ (R06985, EC 1.3.1.38). Catalysed by mitochondrial enoyl-[acyl-carrier protein] reductase / trans-2-enoyl-CoA reductase: MECR.
(9) Hexanoyl-CoA + Acetyl-CoA => 3-Oxooctanoyl-CoA. Hexanoyl-CoA + Acetyl-CoA <=> CoA + 3-Oxooctanoyl-CoA (R04747, EC 2.3.1.16). Catalysed by acetyl-CoA acyltransferase 2: 104392324, ACAA2; acetyl-CoA acyltransferase: HADHB.
(10) 3-Oxooctanoyl-CoA <=> (S)-3-Hydroxyoctanoyl-CoA. (S)-3-Hydroxyoctanoyl-CoA + NAD+ <=> 3-Oxooctanoyl-CoA + NADH + H+ (R04745, EC 1.1.1.211, 1.1.1.35). Catalysed by 3-hydroxyacyl-CoA dehydrogenase: HADH; enoyl-CoA hydratase / long-chain 3-hydroxyacyl-CoA dehydrogenase: HADHA.
(11) (S)-3-Hydroxyoctanoyl-CoA <=> trans-Oct-2-enoyl-CoA. (S)-3-Hydroxyoctanoyl-CoA <=> trans-Oct-2-enoyl-CoA + H2O (R04746, EC 4.2.1.17). Catalysed by enoyl-CoA hydratase / long-chain 3-hydroxyacyl-CoA dehydrogenase: HADHA.
(12) trans-Oct-2-enoyl-CoA => Octanoyl-CoA. Octanoyl-CoA + NADP+ <=> trans-Oct-2-enoyl-CoA + NADPH + H+ (R03776, EC 1.3.1.38). Catalysed by mitochondrial enoyl-[acyl-carrier protein] reductase / trans-2-enoyl-CoA reductase: MECR.
(13) Octanoyl-CoA + Acetyl-CoA => 3-Oxodecanoyl-CoA. Octanoyl-CoA + Acetyl-CoA <=> CoA + 3-Oxodecanoyl-CoA (R03778, EC 2.3.1.16). Catalysed by acetyl-CoA acyltransferase 2: 104392324, ACAA2; acetyl-CoA acyltransferase: HADHB.
(14) 3-Oxodecanoyl-CoA <=> (S)-Hydroxydecanoyl-CoA. (S)-Hydroxydecanoyl-CoA + NAD+ <=> 3-Oxodecanoyl-CoA + NADH + H+ (R04743, EC 1.1.1.211, 1.1.1.35). Catalysed by 3-hydroxyacyl-CoA dehydrogenase: HADH; enoyl-CoA hydratase / long-chain 3-hydroxyacyl-CoA dehydrogenase: HADHA.
(15) (S)-Hydroxydecanoyl-CoA <=> trans-Dec-2-enoyl-CoA. (S)-Hydroxydecanoyl-CoA <=> trans-Dec-2-enoyl-CoA + H2O (R04744, EC 4.2.1.17). Catalysed by enoyl-CoA hydratase / long-chain 3-hydroxyacyl-CoA dehydrogenase: HADHA.
(16) trans-Dec-2-enoyl-CoA => Decanoyl-CoA. Decanoyl-CoA + NADP+ <=> trans-Dec-2-enoyl-CoA + NADPH + H+ (R04753, EC 1.3.1.38). Catalysed by mitochondrial enoyl-[acyl-carrier protein] reductase / trans-2-enoyl-CoA reductase: MECR.
(17) Decanoyl-CoA + Acetyl-CoA => 3-Oxododecanoyl-CoA. Decanoyl-CoA + Acetyl-CoA <=> CoA + 3-Oxododecanoyl-CoA (R04742, EC 2.3.1.16). Catalysed by acetyl-CoA acyltransferase 2: 104392324, ACAA2; acetyl-CoA acyltransferase: HADHB.
(18) 3-Oxododecanoyl-CoA <=> (S)-3-Hydroxydodecanoyl-CoA. (S)-3-Hydroxydodecanoyl-CoA + NAD+ <=> 3-Oxododecanoyl-CoA + NADH + H+ (R04741, EC 1.1.1.211, 1.1.1.35). Catalysed by 3-hydroxyacyl-CoA dehydrogenase: HADH; enoyl-CoA hydratase / long-chain 3-hydroxyacyl-CoA dehydrogenase: HADHA.
(19) (S)-3-Hydroxydodecanoyl-CoA <=> 2-trans-Dodecenoyl-CoA. (S)-3-Hydroxydodecanoyl-CoA <=> 2-trans-Dodecenoyl-CoA + H2O (R04170, EC 4.2.1.17). Catalysed by enoyl-CoA hydratase / long-chain 3-hydroxyacyl-CoA dehydrogenase: HADHA.
(20) 2-trans-Dodecenoyl-CoA => Lauroyl-CoA. Lauroyl-CoA + NADP+ <=> 2-trans-Dodecenoyl-CoA + NADPH + H+ (R03856, EC 1.3.1.38). Catalysed by mitochondrial enoyl-[acyl-carrier protein] reductase / trans-2-enoyl-CoA reductase: MECR.
(21) Lauroyl-CoA + Acetyl-CoA => 3-Oxotetradecanoyl-CoA. Lauroyl-CoA + Acetyl-CoA <=> CoA + 3-Oxotetradecanoyl-CoA (R03858, EC 2.3.1.16). Catalysed by acetyl-CoA acyltransferase 2: 104392324, ACAA2; acetyl-CoA acyltransferase: HADHB.
(22) 3-Oxotetradecanoyl-CoA <=> (S)-3-Hydroxytetradecanoyl-CoA. (S)-3-Hydroxytetradecanoyl-CoA + NAD+ <=> 3-Oxotetradecanoyl-CoA + NADH (R04739, EC 1.1.1.211, 1.1.1.35). Catalysed by 3-hydroxyacyl-CoA dehydrogenase: HADH; enoyl-CoA hydratase / long-chain 3-hydroxyacyl-CoA dehydrogenase: HADHA.
(23) (S)-3-Hydroxytetradecanoyl-CoA <=> trans-Tetradec-2-enoyl-CoA. (S)-3-Hydroxytetradecanoyl-CoA <=> trans-Tetradec-2-enoyl-CoA + H2O (R04740, EC 4.2.1.17). Catalysed by enoyl-CoA hydratase / long-chain 3-hydroxyacyl-CoA dehydrogenase: HADHA.
(24) trans-Tetradec-2-enoyl-CoA => Tetradecanoyl-CoA. Tetradecanoyl-CoA + NADP+ <=> trans-Tetradec-2-enoyl-CoA + NADPH + H+ (R03989, EC 1.3.1.38). Catalysed by mitochondrial enoyl-[acyl-carrier protein] reductase / trans-2-enoyl-CoA reductase: MECR.
(25) Tetradecanoyl-CoA + Acetyl-CoA => 3-Oxopalmitoyl-CoA. Tetradecanoyl-CoA + Acetyl-CoA <=> CoA + 3-Oxopalmitoyl-CoA (R03991, EC 2.3.1.16). Catalysed by acetyl-CoA acyltransferase 2: 104392324, ACAA2; acetyl-CoA acyltransferase: HADHB.
(26) 3-Oxopalmitoyl-CoA <=> (S)-3-Hydroxyhexadecanoyl-CoA. (S)-3-Hydroxyhexadecanoyl-CoA + NAD+ <=> 3-Oxopalmitoyl-CoA + NADH + H+ (R04737, EC 1.1.1.211, 1.1.1.35). Catalysed by 3-hydroxyacyl-CoA dehydrogenase: HADH; enoyl-CoA hydratase / long-chain 3-hydroxyacyl-CoA dehydrogenase: HADHA.
(27) (S)-3-Hydroxyhexadecanoyl-CoA <=> trans-Hexadec-2-enoyl-CoA. (S)-3-Hydroxyhexadecanoyl-CoA <=> trans-Hexadec-2-enoyl-CoA + H2O (R04738, EC 4.2.1.17). Catalysed by enoyl-CoA hydratase / long-chain 3-hydroxyacyl-CoA dehydrogenase: HADHA.
(28) trans-Hexadec-2-enoyl-CoA => Palmitoyl-CoA. Palmitoyl-CoA + NADP+ <=> trans-Hexadec-2-enoyl-CoA + NADPH + H+ (R01278, EC 1.3.1.38). Catalysed by mitochondrial enoyl-[acyl-carrier protein] reductase / trans-2-enoyl-CoA reductase: MECR.

Further reactions:
- Palmitoyl-CoA => Hexadecanoic acid. Palmitoyl-CoA + H2O <=> CoA + Hexadecanoic acid (R01274, EC 3.1.2.2, 3.1.2.22). Catalysed by acyl-coenzyme A thioesterase 1/2/4: 104390437, 104390586, 104390587, 104390588, 104390589; palmitoyl-protein thioesterase: PPT1 (104391315); acyl-coenzyme A thioesterase 7: ACOT7 (104395501).
- Malonyl-CoA + Very-long-chain acyl-CoA => Very-long-chain 3-oxoacyl-CoA. Very-long-chain acyl-CoA + Malonyl-CoA <=> Very-long-chain 3-oxoacyl-CoA + CO2 + CoA (R10825, EC 2.3.1.199). Catalysed by elongation of very long chain fatty acids protein 6: 104391503, ELOVL6 (104394502); elongation of very long chain fatty acids protein 2: ELOVL2 (104391606); elongation of very long chain fatty acids protein 5: ELOVL5 (104390094); elongation of very long chain fatty acids protein 1: ELOVL1 (104396711); elongation of very long chain fatty acids protein 4: ELOVL4 (104393675), 104395237; elongation of very long chain fatty acids protein 7: ELOVL7 (104395635).
- Very-long-chain 3-oxoacyl-CoA => Very-long-chain (3R)-3-hydroxyacyl-CoA. Very-long-chain (3R)-3-hydroxyacyl-CoA + NADP+ <=> Very-long-chain 3-oxoacyl-CoA + NADPH + H+ (R10826, EC 1.1.1.330). Catalysed by 17beta-estradiol 17-dehydrogenase / very-long-chain 3-oxoacyl-CoA reductase: HSD17B12 (104390444).
- Very-long-chain (3R)-3-hydroxyacyl-CoA => Very-long-chain trans-2,3-dehydroacyl-CoA. Very-long-chain (3R)-3-hydroxyacyl-CoA <=> Very-long-chain trans-2,3-dehydroacyl-CoA + H2O (R10827, EC 4.2.1.134). Catalysed by very-long-chain (3R)-3-hydroxyacyl-CoA dehydratase: HACD3 (104386684), HACD2 (104387451), HACD1 (104391852), HACD4 (104398335).
- Very-long-chain trans-2,3-dehydroacyl-CoA => Long-chain acyl-CoA. Very-long-chain acyl-CoA + NADP+ <=> Very-long-chain trans-2,3-dehydroacyl-CoA + NADPH + H+ (R10828, EC 1.3.1.93). Catalysed by very-long-chain enoyl-CoA reductase: 104391562, TECR (104396866).
- Long-chain acyl-CoA => Long-chain fatty acid. Long-chain acyl-CoA + H2O <=> Long-chain fatty acid + CoA (R09450, EC 3.1.2.2). Catalysed by acyl-coenzyme A thioesterase 1/2/4: 104390437, 104390586, 104390587, 104390588, 104390589; acyl-coenzyme A thioesterase 7: ACOT7; acyl-coenzyme A thioesterase MBLAC2: MBLAC2 (104388905).

Compounds on the reference map, across all species:
Acetyl-CoA; Acyl-CoA; Malonyl-CoA; Butanoyl-CoA; Palmitoyl-CoA; Fatty acid; Hexadecanoic acid; 3-Oxoacyl-CoA; 2,3-Dehydroacyl-CoA; Long-chain fatty acid; (3S)-3-Hydroxyacyl-CoA; trans-2,3-Dehydroacyl-CoA; Lauroyl-CoA; Octanoyl-CoA; Tetradecanoyl-CoA; Long-chain acyl-CoA; 2-trans-Dodecenoyl-CoA; (S)-3-Hydroxyhexadecanoyl-CoA; 3-Oxopalmitoyl-CoA; (S)-3-Hydroxytetradecanoyl-CoA; 3-Oxotetradecanoyl-CoA; (S)-3-Hydroxydodecanoyl-CoA; 3-Oxododecanoyl-CoA; (S)-Hydroxydecanoyl-CoA; 3-Oxodecanoyl-CoA; (S)-3-Hydroxyoctanoyl-CoA; 3-Oxooctanoyl-CoA; (S)-Hydroxyhexanoyl-CoA; 3-Oxohexanoyl-CoA; Hexanoyl-CoA; trans-Hex-2-enoyl-CoA; trans-Hexadec-2-enoyl-CoA; trans-Tetradec-2-enoyl-CoA; Decanoyl-CoA; trans-Dec-2-enoyl-CoA; trans-Oct-2-enoyl-CoA; Very-long-chain acyl-CoA; Very-long-chain 3-oxoacyl-CoA; Very-long-chain (3R)-3-hydroxyacyl-CoA; Very-long-chain trans-2,3-dehydroacyl-CoA

Modules complete in this genome:
- Fatty acid elongation in endoplasmic reticulum (M00415)
- Fatty acid elongation in mitochondria (M00085)

Related pathways:
- Fatty acid degradation
